# Pentose phosphate pathway - Sphingobacterium mizutaii
KEGG pathway smiz00030
Organism: Sphingobacterium mizutaii (Prokaryotes > Bacteria > Bacteroidota > Sphingobacterium)
Derived from the reference map by orthology, which does not show that the pathway is active here.
Only part of this genome's gene assignments is listed here.
Class: Metabolism > Carbohydrate metabolism

The pentose phosphate pathway is a process of glucose turnover that produces NADPH as reducing equivalents and pentoses as essential parts of nucleotides. There are two different phases in the pathway. One is irreversible oxidative phase in which glucose-6P is converted to ribulose-5P by oxidative decarboxylation, and NADPH is generated. The other is reversible non-oxidative phase in which phosphorylated sugars are interconverted to generate xylulose-5P, ribulose-5P, and ribose-5P. Phosphoribosyl pyrophosphate (PRPP) formed from ribose-5P is an activated compound used in the biosynthesis of histidine and purine/pyrimidine nucleotides. This pathway map also shows the Entner-Doudoroff pathway where 6-P-gluconate is dehydrated and then cleaved into pyruvate and glyceraldehyde-3P.

Pentose phosphate pathway, non-oxidative phase, fructose-6P => ribose-5P (module M00007, complete in this genome)
1. D-Fructose 6-phosphate + D-Glyceraldehyde 3-phosphate <=> D-Erythrose 4-phosphate + D-Xylulose 5-phosphate (R01067, EC 2.2.1.1). Catalysed by transketolase: dxs_1 (4412673_00899), tkt (4412673_00900).
2. D-Erythrose 4-phosphate + D-Fructose 6-phosphate <=> Sedoheptulose 7-phosphate + D-Glyceraldehyde 3-phosphate. Sedoheptulose 7-phosphate + D-Glyceraldehyde 3-phosphate <=> D-Erythrose 4-phosphate + D-Fructose 6-phosphate (R08575, EC 2.2.1.2). Catalysed by transaldolase: tal (4412673_01227).
3. Sedoheptulose 7-phosphate + D-Glyceraldehyde 3-phosphate <=> D-Ribose 5-phosphate + D-Xylulose 5-phosphate (R01641, EC 2.2.1.1). Catalysed by transketolase: dxs_1, tkt.
4. D-Xylulose 5-phosphate <=> D-Ribulose 5-phosphate. D-Ribulose 5-phosphate <=> D-Xylulose 5-phosphate (R01529, EC 5.1.3.1). Catalysed by ribulose-phosphate 3-epimerase: rpe (4412673_02598).
5. D-Ribulose 5-phosphate <=> D-Ribose 5-phosphate. D-Ribose 5-phosphate <=> D-Ribulose 5-phosphate (R01056, EC 5.3.1.6). Catalysed by ribose 5-phosphate isomerase B: rpiB (4412673_00710).

Pentose phosphate pathway (Pentose phosphate cycle) (module M00004, partly present)
1. beta-D-Glucose 6-phosphate => D-Glucono-1,5-lactone 6-phosphate. Reaction R02736 or R10907.
2. D-Glucono-1,5-lactone 6-phosphate => 6-Phospho-D-gluconate. D-Glucono-1,5-lactone 6-phosphate + H2O <=> 6-Phospho-D-gluconate (R02035, EC 3.1.1.31). Catalysed by 6-phosphogluconolactonase: 4412673_00554.
3. 6-Phospho-D-gluconate => D-Ribulose 5-phosphate. Reaction R01528 or R10221.
4. D-Ribulose 5-phosphate <=> D-Xylulose 5-phosphate. Reaction R01529 (rpe), as in step 4 of module M00007.
5. From the product of step 3: D-Ribulose 5-phosphate <=> D-Ribose 5-phosphate. Reaction R01056 (rpiB), as in step 5 of module M00007.
6. D-Ribose 5-phosphate + D-Xylulose 5-phosphate <=> Sedoheptulose 7-phosphate + D-Glyceraldehyde 3-phosphate. Reaction R01641 (dxs_1, tkt), as in step 3 of module M00007.
7. Sedoheptulose 7-phosphate + D-Glyceraldehyde 3-phosphate <=> D-Erythrose 4-phosphate + D-Fructose 6-phosphate. Reaction R08575 (tal), as in step 2 of module M00007.
8. D-Erythrose 4-phosphate + D-Xylulose 5-phosphate <=> D-Fructose 6-phosphate + D-Glyceraldehyde 3-phosphate. Reaction R01067 (dxs_1, tkt), as in step 1 of module M00007.
9. D-Fructose 6-phosphate <=> alpha-D-Glucose 6-phosphate. alpha-D-Glucose 6-phosphate <=> D-Fructose 6-phosphate (R13199, EC 5.3.1.9). Catalysed by glucose-6-phosphate isomerase: pgi (4412673_03856).
10. alpha-D-Glucose 6-phosphate <=> beta-D-Glucose 6-phosphate (R02739, EC 5.3.1.9). Catalysed by glucose-6-phosphate isomerase: pgi.

Formaldehyde assimilation, ribulose monophosphate pathway (module M00345, partly present)
1. D-Ribulose 5-phosphate + Formaldehyde <=> D-arabino-Hex-3-ulose 6-phosphate. Reaction R05338.
2. D-arabino-Hex-3-ulose 6-phosphate <=> D-Fructose 6-phosphate. Reaction R05339.
3. D-Fructose 6-phosphate => D-Fructose 1,6-bisphosphate. ATP + D-Fructose 6-phosphate <=> ADP + D-Fructose 1,6-bisphosphate (R00756, EC 2.7.1.11). Catalysed by 6-phosphofructokinase 1: pfkA_1 (4412673_00167), pfkA_2 (4412673_02880).
4. D-Fructose 1,6-bisphosphate <=> D-Glyceraldehyde 3-phosphate. D-Fructose 1,6-bisphosphate <=> Glycerone phosphate + D-Glyceraldehyde 3-phosphate (R01068, EC 4.1.2.13). Catalysed by fructose-bisphosphate aldolase, class II: fba (4412673_01875); fructose-bisphosphate aldolase, class I: fbaB (4412673_02479).

Further reactions
2-Dehydro-3-deoxy-6-phospho-D-gluconate <=> D-Glyceraldehyde 3-phosphate + Pyruvate (R05605, EC 4.1.2.14). Catalysed by 2-dehydro-3-deoxyphosphogluconate aldolase / (4S)-4-hydroxy-2-oxoglutarate aldolase: dgoA (4412673_00757).
D-Ribose 5-phosphate <=> 5-Phospho-alpha-D-ribose 1-diphosphate. ATP + D-Ribose 5-phosphate <=> AMP + 5-Phospho-alpha-D-ribose 1-diphosphate (R01049, EC 2.7.6.1). Catalysed by ribose-phosphate pyrophosphokinase: prs (4412673_03216).
2-Dehydro-3-deoxy-D-gluconate => 2-Dehydro-3-deoxy-6-phospho-D-gluconate. ATP + 2-Dehydro-3-deoxy-D-gluconate <=> ADP + 2-Dehydro-3-deoxy-6-phospho-D-gluconate (R01541, EC 2.7.1.45). Catalysed by 2-dehydro-3-deoxygluconokinase: 4412673_00758.
D-Fructose 1,6-bisphosphate => D-Fructose 6-phosphate. D-Fructose 1,6-bisphosphate + H2O <=> D-Fructose 6-phosphate + Orthophosphate (R00762, EC 3.1.3.11). Catalysed by fructose-1,6-bisphosphatase I: fbp (4412673_01857).
alpha-D-Glucose 6-phosphate <=> beta-D-Fructose 6-phosphate (R02740, EC 5.3.1.9). Catalysed by glucose-6-phosphate isomerase: pgi.
D-Glucono-1,5-lactone => D-Gluconic acid. D-Glucono-1,5-lactone + H2O <=> D-Gluconic acid (R01519, EC 3.1.1.17). Catalysed by gluconolactonase: gnl (4412673_02461).
alpha-D-Ribose 1-phosphate <=> D-Ribose 5-phosphate (R01057, EC 5.4.2.2). Catalysed by phosphoglucomutase: pgcA (4412673_00050).
beta-D-Glucose <=> D-Glucono-1,5-lactone. beta-D-Glucose + NAD+ <=> D-Glucono-1,5-lactone + NADH + H+ (R01520, EC 1.1.1.47). Catalysed by glucose 1-dehydrogenase: ycdF_2 (4412673_01412).
beta-D-Glucose <=> D-Glucono-1,5-lactone. beta-D-Glucose + NADP+ <=> D-Glucono-1,5-lactone + NADPH + H+ (R01521, EC 1.1.1.47). Catalysed by glucose 1-dehydrogenase: ycdF_2.
D-Glucose => D-Glucono-1,5-lactone. D-Glucose + Ubiquinone <=> D-Glucono-1,5-lactone + Ubiquinol (R06620, EC 1.1.5.2). Catalysed by quinoprotein glucose dehydrogenase: gcd (4412673_03637).

Modules complete in this genome
PRPP biosynthesis, ribose-5P => PRPP (M00005)
Pentose phosphate pathway, non-oxidative phase, fructose-6P => ribose-5P (M00007)
